Organism: Trichoderma atroviride IMI 206040. Proteins placed by automatic annotation (unreviewed entries).

Member: ribonucleoside-diphosphate reductase (EC 1.17.4.1). Genes: TRIATDRAFT_297700 (G9NJ67)
  a 2'-deoxyribonucleoside 5'-diphosphate + [thioredoxin]-disulfide + H2O = a ribonucleoside 5'-diphosphate + [thioredoxin]-dithiol [RHEA:23252]

Pathway: DNA replication (genetic information processing) in Trichoderma atroviride IMI 206040.
